A KEGG organism pathway
Organism: Platalea leucorodia (Eurasian spoonbill) (Eukaryotes > Animals > Birds > Pelecaniformes)
Genes are placed on KEGG's reference pathway by orthology. The organism may not use every step.
Only part of this genome's gene assignments is listed here.

Reaction sequence 1
(1) Acetyl-[acyl-carrier protein] + Malonyl-[acyl-carrier protein] => Acetoacetyl-[acp]. Acetyl-[acyl-carrier protein] + Malonyl-[acyl-carrier protein] <=> Acetoacetyl-[acp] + CO2 + Acyl-carrier protein (R04355, EC 2.3.1.179, 2.3.1.85). Catalysed by fatty acid synthase, animal type: FASN (309597389); 3-oxoacyl-[acyl-carrier-protein] synthase II: OXSM (309587780).
(2) Acetoacetyl-[acp] <=> (3R)-3-Hydroxybutanoyl-[acyl-carrier protein]. (3R)-3-Hydroxybutanoyl-[acyl-carrier protein] + NADP+ <=> Acetoacetyl-[acp] + NADPH + H+ (R04533, EC 2.3.1.85). Catalysed by fatty acid synthase, animal type: FASN.
(3) (3R)-3-Hydroxybutanoyl-[acyl-carrier protein] <=> But-2-enoyl-[acyl-carrier protein]. (3R)-3-Hydroxybutanoyl-[acyl-carrier protein] <=> But-2-enoyl-[acyl-carrier protein] + H2O (R04428, EC 2.3.1.85). Catalysed by fatty acid synthase, animal type: FASN.
(4) But-2-enoyl-[acyl-carrier protein] <=> Butyryl-[acp]. Butyryl-[acp] + NADP+ <=> But-2-enoyl-[acyl-carrier protein] + NADPH + H+ (R04430, EC 2.3.1.85, 1.3.1.-). Catalysed by fatty acid synthase, animal type: FASN; mitochondrial enoyl-[acyl-carrier protein] reductase / trans-2-enoyl-CoA reductase: MECR (309598656).
(5) Butyryl-[acp] + Malonyl-[acyl-carrier protein] => 3-Oxohexanoyl-[acp]. Butyryl-[acp] + Malonyl-[acyl-carrier protein] <=> 3-Oxohexanoyl-[acp] + CO2 + Acyl-carrier protein (R04952, EC 2.3.1.179, 2.3.1.85). Catalysed by fatty acid synthase, animal type: FASN; 3-oxoacyl-[acyl-carrier-protein] synthase II: OXSM.
(6) 3-Oxohexanoyl-[acp] <=> (3R)-3-Hydroxyhexanoyl-[acyl-carrier protein]. (3R)-3-Hydroxyhexanoyl-[acyl-carrier protein] + NADP+ <=> 3-Oxohexanoyl-[acp] + NADPH + H+ (R04953, EC 2.3.1.85). Catalysed by fatty acid synthase, animal type: FASN.
(7) (3R)-3-Hydroxyhexanoyl-[acyl-carrier protein] <=> trans-Hex-2-enoyl-[acp]. (3R)-3-Hydroxyhexanoyl-[acyl-carrier protein] <=> trans-Hex-2-enoyl-[acp] + H2O (R04954, EC 2.3.1.85). Catalysed by fatty acid synthase, animal type: FASN.
(8) trans-Hex-2-enoyl-[acp] <=> Hexanoyl-[acp]. Hexanoyl-[acp] + NADP+ <=> trans-Hex-2-enoyl-[acp] + NADPH + H+ (R04956, EC 2.3.1.85, 1.3.1.-). Catalysed by fatty acid synthase, animal type: FASN; mitochondrial enoyl-[acyl-carrier protein] reductase / trans-2-enoyl-CoA reductase: MECR.
(9) Hexanoyl-[acp] + Malonyl-[acyl-carrier protein] => 3-Oxooctanoyl-[acp]. Hexanoyl-[acp] + Malonyl-[acyl-carrier protein] <=> 3-Oxooctanoyl-[acp] + CO2 + Acyl-carrier protein (R04957, EC 2.3.1.179, 2.3.1.85). Catalysed by fatty acid synthase, animal type: FASN; 3-oxoacyl-[acyl-carrier-protein] synthase II: OXSM.
(10) 3-Oxooctanoyl-[acp] <=> (3R)-3-Hydroxyoctanoyl-[acyl-carrier protein]. (3R)-3-Hydroxyoctanoyl-[acyl-carrier protein] + NADP+ <=> 3-Oxooctanoyl-[acp] + NADPH + H+ (R04536, EC 2.3.1.85). Catalysed by fatty acid synthase, animal type: FASN.
(11) (3R)-3-Hydroxyoctanoyl-[acyl-carrier protein] <=> trans-Oct-2-enoyl-[acp]. (3R)-3-Hydroxyoctanoyl-[acyl-carrier protein] <=> trans-Oct-2-enoyl-[acp] + H2O (R04537, EC 2.3.1.85). Catalysed by fatty acid synthase, animal type: FASN.
(12) trans-Oct-2-enoyl-[acp] <=> Octanoyl-[acp]. Octanoyl-[acp] + NADP+ <=> trans-Oct-2-enoyl-[acp] + NADPH + H+ (R04959, EC 2.3.1.85, 1.3.1.-). Catalysed by fatty acid synthase, animal type: FASN; mitochondrial enoyl-[acyl-carrier protein] reductase / trans-2-enoyl-CoA reductase: MECR.
(13) Octanoyl-[acp] + Malonyl-[acyl-carrier protein] => 3-Oxodecanoyl-[acp]. Octanoyl-[acp] + Malonyl-[acyl-carrier protein] <=> 3-Oxodecanoyl-[acp] + CO2 + Acyl-carrier protein (R04960, EC 2.3.1.179, 2.3.1.85). Catalysed by fatty acid synthase, animal type: FASN; 3-oxoacyl-[acyl-carrier-protein] synthase II: OXSM.
(14) 3-Oxodecanoyl-[acp] <=> (3R)-3-Hydroxydecanoyl-[acyl-carrier protein]. (3R)-3-Hydroxydecanoyl-[acyl-carrier protein] + NADP+ <=> 3-Oxodecanoyl-[acp] + NADPH (R04534, EC 2.3.1.85). Catalysed by fatty acid synthase, animal type: FASN.
(15) (3R)-3-Hydroxydecanoyl-[acyl-carrier protein] <=> trans-Dec-2-enoyl-[acp]. (3R)-3-Hydroxydecanoyl-[acyl-carrier protein] <=> trans-Dec-2-enoyl-[acp] + H2O (R04535, EC 2.3.1.85). Catalysed by fatty acid synthase, animal type: FASN.
(16) trans-Dec-2-enoyl-[acp] <=> Decanoyl-[acp]. Decanoyl-[acp] + NADP+ <=> trans-Dec-2-enoyl-[acp] + NADPH + H+ (R04962, EC 2.3.1.85, 1.3.1.-). Catalysed by fatty acid synthase, animal type: FASN; mitochondrial enoyl-[acyl-carrier protein] reductase / trans-2-enoyl-CoA reductase: MECR.
(17) Decanoyl-[acp] + Malonyl-[acyl-carrier protein] => 3-Oxododecanoyl-[acp]. Decanoyl-[acp] + Malonyl-[acyl-carrier protein] <=> 3-Oxododecanoyl-[acp] + CO2 + Acyl-carrier protein (R04963, EC 2.3.1.179, 2.3.1.85). Catalysed by fatty acid synthase, animal type: FASN; 3-oxoacyl-[acyl-carrier-protein] synthase II: OXSM.
(18) 3-Oxododecanoyl-[acp] <=> (3R)-3-Hydroxydodecanoyl-[acyl-carrier protein]. (3R)-3-Hydroxydodecanoyl-[acyl-carrier protein] + NADP+ <=> 3-Oxododecanoyl-[acp] + NADPH + H+ (R04964, EC 2.3.1.85). Catalysed by fatty acid synthase, animal type: FASN.
(19) (3R)-3-Hydroxydodecanoyl-[acyl-carrier protein] <=> trans-Dodec-2-enoyl-[acp]. (3R)-3-Hydroxydodecanoyl-[acyl-carrier protein] <=> trans-Dodec-2-enoyl-[acp] + H2O (R04965, EC 2.3.1.85). Catalysed by fatty acid synthase, animal type: FASN.
(20) trans-Dodec-2-enoyl-[acp] <=> Dodecanoyl-[acyl-carrier protein]. Dodecanoyl-[acyl-carrier protein] + NADP+ <=> trans-Dodec-2-enoyl-[acp] + NADPH + H+ (R04725, EC 2.3.1.85, 1.3.1.-). Catalysed by fatty acid synthase, animal type: FASN; mitochondrial enoyl-[acyl-carrier protein] reductase / trans-2-enoyl-CoA reductase: MECR.
(21) Dodecanoyl-[acyl-carrier protein] + Malonyl-[acyl-carrier protein] => 3-Oxotetradecanoyl-[acp]. Dodecanoyl-[acyl-carrier protein] + Malonyl-[acyl-carrier protein] <=> 3-Oxotetradecanoyl-[acp] + CO2 + Acyl-carrier protein (R04726, EC 2.3.1.179, 2.3.1.85). Catalysed by fatty acid synthase, animal type: FASN; 3-oxoacyl-[acyl-carrier-protein] synthase II: OXSM.
(22) 3-Oxotetradecanoyl-[acp] <=> (3R)-3-Hydroxytetradecanoyl-[acyl-carrier protein]. (3R)-3-Hydroxytetradecanoyl-[acyl-carrier protein] + NADP+ <=> 3-Oxotetradecanoyl-[acp] + NADPH + H+ (R04566, EC 2.3.1.85). Catalysed by fatty acid synthase, animal type: FASN.
(23) (3R)-3-Hydroxytetradecanoyl-[acyl-carrier protein] <=> trans-Tetradec-2-enoyl-[acp]. (3R)-3-Hydroxytetradecanoyl-[acyl-carrier protein] <=> trans-Tetradec-2-enoyl-[acp] + H2O (R04568, EC 2.3.1.85). Catalysed by fatty acid synthase, animal type: FASN.
(24) trans-Tetradec-2-enoyl-[acp] <=> Tetradecanoyl-[acp]. Tetradecanoyl-[acp] + NADP+ <=> trans-Tetradec-2-enoyl-[acp] + NADPH + H+ (R04967, EC 2.3.1.85, 1.3.1.-). Catalysed by fatty acid synthase, animal type: FASN; mitochondrial enoyl-[acyl-carrier protein] reductase / trans-2-enoyl-CoA reductase: MECR.
(25) Tetradecanoyl-[acp] + Malonyl-[acyl-carrier protein] => 3-Oxohexadecanoyl-[acp]. Tetradecanoyl-[acp] + Malonyl-[acyl-carrier protein] <=> 3-Oxohexadecanoyl-[acp] + CO2 + Acyl-carrier protein (R04968, EC 2.3.1.179, 2.3.1.85). Catalysed by fatty acid synthase, animal type: FASN; 3-oxoacyl-[acyl-carrier-protein] synthase II: OXSM.
(26) 3-Oxohexadecanoyl-[acp] <=> (3R)-3-Hydroxypalmitoyl-[acyl-carrier protein]. (3R)-3-Hydroxypalmitoyl-[acyl-carrier protein] + NADP+ <=> 3-Oxohexadecanoyl-[acp] + NADPH + H+ (R04543, EC 2.3.1.85). Catalysed by fatty acid synthase, animal type: FASN.
(27) (3R)-3-Hydroxypalmitoyl-[acyl-carrier protein] <=> trans-Hexadec-2-enoyl-[acp]. (3R)-3-Hydroxypalmitoyl-[acyl-carrier protein] <=> trans-Hexadec-2-enoyl-[acp] + H2O (R04544, EC 2.3.1.85). Catalysed by fatty acid synthase, animal type: FASN.
(28) trans-Hexadec-2-enoyl-[acp] <=> Hexadecanoyl-[acp]. Hexadecanoyl-[acp] + NADP+ <=> trans-Hexadec-2-enoyl-[acp] + NADPH + H+ (R04970, EC 2.3.1.85, 1.3.1.-). Catalysed by fatty acid synthase, animal type: FASN; mitochondrial enoyl-[acyl-carrier protein] reductase / trans-2-enoyl-CoA reductase: MECR.

Reaction sequence 2
(1) Acetyl-CoA <=> Malonyl-CoA. ATP + Acetyl-CoA + HCO3- <=> ADP + Orthophosphate + Malonyl-CoA (R00742, EC 6.4.1.2). Catalysed by acetyl-CoA carboxylase / biotin carboxylase 2: ACACB (309596474).
(2) Malonyl-CoA => Malonyl-[acyl-carrier protein]. Malonyl-CoA + Acyl-carrier protein <=> CoA + Malonyl-[acyl-carrier protein] (R01626, EC 2.3.1.85). Catalysed by fatty acid synthase, animal type: FASN.
(3) From the substrate of step 1: Acetyl-CoA => Acetyl-[acyl-carrier protein]. Acetyl-CoA + Acyl-carrier protein <=> CoA + Acetyl-[acyl-carrier protein] (R01624, EC 2.3.1.85). Catalysed by fatty acid synthase, animal type: FASN.
(4) Acetyl-[acyl-carrier protein] + Malonyl-[acyl-carrier protein] => Acetoacetyl-[acp]. Reaction R04355 (FASN, OXSM), as in step 1 of reaction sequence 1.

Further reactions
- Hexadecanoic acid => Palmitoyl-CoA. ATP + Hexadecanoic acid + CoA <=> AMP + Palmitoyl-CoA + Diphosphate (R01280, EC 6.2.1.3). Catalysed by long-chain-fatty-acid---CoA ligase: ACSL5 (309589218), ACSL1 (309592314), ACSL3 (309594035), ACSL4 (309595857), ACSL6 (309596330).
- Acyl-[acyl-carrier protein] + Malonyl-[acyl-carrier protein] => 3-Oxoacyl-[acyl-carrier protein]. Acyl-[acyl-carrier protein] + Malonyl-[acyl-carrier protein] <=> 3-Oxoacyl-[acyl-carrier protein] + CO2 + Acyl-carrier protein (R02768, EC 2.3.1.179). Catalysed by 3-oxoacyl-[acyl-carrier-protein] synthase II: OXSM.
- trans-2,3-Dehydroacyl-[acyl-carrier protein] <=> Acyl-[acyl-carrier protein]. Acyl-[acyl-carrier protein] + NADP+ <=> trans-2,3-Dehydroacyl-[acyl-carrier protein] + NADPH + H+ (R01404, EC 1.3.1.-). Catalysed by fatty acid synthase, animal type: FASN; mitochondrial enoyl-[acyl-carrier protein] reductase / trans-2-enoyl-CoA reductase: MECR.
- Hexadecanoyl-[acp] + Malonyl-[acyl-carrier protein] => 3-Oxostearoyl-[acp]. Hexadecanoyl-[acp] + Malonyl-[acyl-carrier protein] <=> 3-Oxostearoyl-[acp] + Acyl-carrier protein + CO2 (R07762, EC 2.3.1.179). Catalysed by 3-oxoacyl-[acyl-carrier-protein] synthase II: OXSM.
- Octanoyl-[acp] => Octanoic acid. Octanoyl-[acp] + H2O <=> Acyl-carrier protein + Octanoic acid (R08157, EC 3.1.2.21). Catalysed by medium-chain acyl-[acyl-carrier-protein] hydrolase: OLAH (309598745).
- Decanoyl-[acp] => Decanoic acid. Decanoyl-[acp] + H2O <=> Acyl-carrier protein + Decanoic acid (R08158, EC 3.1.2.21). Catalysed by medium-chain acyl-[acyl-carrier-protein] hydrolase: OLAH.
- Dodecanoyl-[acyl-carrier protein] => Dodecanoic acid. Dodecanoyl-[acyl-carrier protein] + H2O <=> Acyl-carrier protein + Dodecanoic acid (R04014, EC 3.1.2.21). Catalysed by medium-chain acyl-[acyl-carrier-protein] hydrolase: OLAH.
- Tetradecanoyl-[acp] => Tetradecanoic acid. Tetradecanoyl-[acp] + H2O <=> Acyl-carrier protein + Tetradecanoic acid (R08159, EC 3.1.2.14). Catalysed by fatty acid synthase, animal type: FASN.
- Hexadecanoyl-[acp] => Hexadecanoic acid. Hexadecanoyl-[acp] + H2O <=> Acyl-carrier protein + Hexadecanoic acid (R01706, EC 2.3.1.85). Catalysed by fatty acid synthase, animal type: FASN.
- Malonyl-CoA + Acetyl-CoA => Long-chain fatty acid. Acetyl-CoA + n Malonyl-CoA + 2n NADPH + 2n H+ <=> Long-chain fatty acid + n CO2 + 2n NADP+ + (n+1) CoA + n H2O (R05188, EC 2.3.1.85). Catalysed by fatty acid synthase, animal type: FASN.
- Long-chain fatty acid => Long-chain acyl-CoA. ATP + Long-chain fatty acid + CoA <=> AMP + Diphosphate + Long-chain acyl-CoA (R00390, EC 6.2.1.3). Catalysed by long-chain-fatty-acid---CoA ligase: ACSL5, ACSL1, ACSL3, ACSL4, ACSL6.
- Long-chain acyl-[acyl-carrier protein] => Long-chain fatty acid. Long-chain acyl-[acyl-carrier protein] + H2O <=> Acyl-carrier protein + Long-chain fatty acid (R12329, EC 3.1.2.21). Catalysed by medium-chain acyl-[acyl-carrier-protein] hydrolase: OLAH.

Name of this pathway: Fatty acid biosynthesis - Platalea leucorodia (Eurasian spoonbill)
KEGG pathway plec00061
Class: Metabolism > Lipid metabolism

Modules complete in this genome
- beta-Oxidation, acyl-CoA synthesis (M00086)
- Fatty acid biosynthesis, elongation (M00083)
